Clusters of the STRING functional association network
Organism: Streptomyces venezuelae ATCC 10712

Caprolactam degradation, and enoyl-CoA hydratase activity: SVEN_0030, SVEN_0172, SVEN_0204, SVEN_0279, SVEN_0338, SVEN_1185, SVEN_2568, SVEN_4200, SVEN_4244, SVEN_4790, SVEN_5576
Enoyl-CoA hydratase, C-terminal, and 3-hydroxyacyl-CoA dehydrogenase: SVEN_0030, SVEN_1185, SVEN_4200, SVEN_4244, SVEN_4790, SVEN_5576
3-hydroxyacyl-CoA dehydrogenase, and Enoyl-CoA hydratase/isomerase, conserved site: SVEN_4601, SVEN_5036, SVEN_5115, SVEN_5567, SVEN_6882
Electron transfer flavoprotein domain, and Acyl-CoA dehydrogenase, conserved site: SVEN_0409, SVEN_0721, SVEN_0722, SVEN_2791, SVEN_2792, SVEN_5965, SVEN_5966, SVEN_5967
Proton-transporting ATP synthase complex, catalytic core F(1): atpF, atpH, atpA, atpG, atpD, atpC
Lipid catabolic process, and AMP-binding enzyme C-terminal domain: SVEN_0276, SVEN_0277, SVEN_0278, SVEN_0280, SVEN_0304, SVEN_0305, SVEN_0317, SVEN_1018, SVEN_1019, SVEN_1655, SVEN_1656, SVEN_1657, SVEN_1658, SVEN_1659, SVEN_1660, SVEN_1665, SVEN_1666, SVEN_1667, SVEN_1668, SVEN_1669, SVEN_1999, SVEN_2000, SVEN_2001, SVEN_3097, SVEN_3098, SVEN_3099, SVEN_3100, SVEN_3107, SVEN_3108, SVEN_3109, SVEN_3752, SVEN_3753, SVEN_3754, SVEN_3755, SVEN_3756, SVEN_3757, SVEN_3758, SVEN_3759, SVEN_3760, SVEN_4231, SVEN_4232, SVEN_4233, SVEN_4234, SVEN_4249
Mixed, incl. Sterol catabolic process, and Acyl-CoA dehydrogenase, C-terminal domain: SVEN_0276, SVEN_0277, SVEN_0278, SVEN_0280, SVEN_0304, SVEN_0305, SVEN_0317, SVEN_1018, SVEN_1019, SVEN_1655, SVEN_1656, SVEN_1657, SVEN_1658, SVEN_1659, SVEN_1660, SVEN_1665, SVEN_1666, SVEN_1667, SVEN_1668, SVEN_1669, SVEN_3097, SVEN_3098, SVEN_3099, SVEN_3100, SVEN_3752, SVEN_3753, SVEN_3754, SVEN_3755, SVEN_3756, SVEN_3757, SVEN_3758, SVEN_3759, SVEN_3760
Mixed, incl. Sterol catabolic process, and Acyl-CoA dehydrogenase, C-terminal domain: SVEN_0276, SVEN_0277, SVEN_0278, SVEN_0280, SVEN_0304, SVEN_0305, SVEN_0317, SVEN_1655, SVEN_1656, SVEN_1657, SVEN_1658, SVEN_1659, SVEN_1660, SVEN_1665, SVEN_1666, SVEN_1667, SVEN_1668, SVEN_1669, SVEN_3097, SVEN_3098, SVEN_3099, SVEN_3100
Mixed, incl. Sterol catabolic process, and Acyl-CoA dehydrogenase, C-terminal domain: SVEN_0276, SVEN_0277, SVEN_0278, SVEN_0280, SVEN_0317, SVEN_1655, SVEN_1656, SVEN_1657, SVEN_1658, SVEN_1659, SVEN_1660, SVEN_1665, SVEN_1666, SVEN_1667, SVEN_1668, SVEN_1669
Mixed, incl. Sterol catabolic process, and C-acyltransferase activity: SVEN_0276, SVEN_0277, SVEN_0278, SVEN_0280, SVEN_0317, SVEN_1655, SVEN_1656, SVEN_1657, SVEN_1658, SVEN_1659, SVEN_1660
Coenzyme A transferase, and Nitronate monooxygenase: SVEN_1656, SVEN_1657, SVEN_1658, SVEN_1659, SVEN_1660
Mixed, incl. C-acyltransferase activity, and DUF35 OB-fold domain, acyl-CoA-associated: SVEN_0276, SVEN_0277, SVEN_0278, SVEN_0280, SVEN_0317
Acyl-CoA dehydrogenase, C-terminal domain, and HTH-type transcriptional repressor KstR2, C-terminal: SVEN_1665, SVEN_1666, SVEN_1667, SVEN_1668, SVEN_1669
Mixed, incl. N-terminal of MaoC-like dehydratase, and MaoC like domain: SVEN_3753, SVEN_3754, SVEN_3755, SVEN_3756, SVEN_3757
Mixed, incl. Acyl-CoA dehydrogenase, C-terminal domain, and F420H(2)-dependent quinone reductase: SVEN_3107, SVEN_3108, SVEN_3109, SVEN_4231, SVEN_4232, SVEN_4233, SVEN_4234, SVEN_4249
Biosynthesis of vancomycin group antibiotics, and TPP-binding enzyme, conserved site: SVEN_0483, SVEN_0493, SVEN_0494, SVEN_0495, SVEN_0496, SVEN_0497
Biosynthesis of type II polyketide products, and Acyl-CoA dehydrogenase family member 10/11, N-terminal: SVEN_1289, SVEN_1290, SVEN_1292, SVEN_1293, SVEN_1543
Mixed, incl. Zymogen, and Citrate lyase beta subunit-like: SVEN_6301, psd, SVEN_6303, SVEN_6304, SVEN_6305, SVEN_6307
Mostly uncharacterized, incl. N,N-dimethylaniline monooxygenase activity, and Acyl-CoA dehydrogenase family member 10/11, N-terminal: SVEN_6768, SVEN_6769, SVEN_6770, SVEN_6771, SVEN_6772, SVEN_6773, SVEN_6774, SVEN_6776, SVEN_6778, SVEN_6779, SVEN_6780
Acyl-CoA dehydrogenase family member 10/11, N-terminal, and Fatty acid degradation: SVEN_6770, SVEN_6771, SVEN_6772, SVEN_6773, SVEN_6774
Mixed, incl. Phenylalanine metabolism, and NADPH dehydrogenase YqjM-like: SVEN_0293, SVEN_0739, SVEN_3607, SVEN_3608, SVEN_3609, SVEN_3610, SVEN_3611, SVEN_3612, SVEN_3613, SVEN_3614, SVEN_3615, SVEN_3616, SVEN_3617, SVEN_3618, SVEN_4025, SVEN_5800, SVEN_5801, SVEN_5803, SVEN_5804, SVEN_5805, SVEN_5806, SVEN_5807, SVEN_5808, SVEN_5809, SVEN_6199
Mixed, incl. Phenylacetic acid catabolic protein, and Toxin biosynthetic process: SVEN_0293, SVEN_3610, SVEN_3611, SVEN_3612, SVEN_3613, SVEN_3614, SVEN_3615, SVEN_3616, SVEN_3617, SVEN_3618, SVEN_6199
Phenylacetic acid catabolic protein, and MIP18 family-like: SVEN_3613, SVEN_3614, SVEN_3615, SVEN_3616, SVEN_3617
Bacterial secretion system: secD, SVEN_0354, secF, secD-2, SVEN_1117, SVEN_1573, secA, secE, secY, ftsY, ffh
Mixed, incl. NADPH dehydrogenase YqjM-like, and CoA-ligase activity: SVEN_0739, SVEN_4025, SVEN_5800, SVEN_5801, SVEN_5803, SVEN_5804, SVEN_5805, SVEN_5806, SVEN_5807, SVEN_5808, SVEN_5809
Mixed, incl. NADPH dehydrogenase YqjM-like, and CoA-ligase activity: SVEN_5801, SVEN_5803, SVEN_5804, SVEN_5805, SVEN_5806
SecY, and Translocation: SVEN_0354, SVEN_1573, secA, secE, secY
Mixed, incl. Quinone oxidoreductase/zeta-crystallin, conserved site, and Cupin 2, conserved barrel: SVEN_0616, SVEN_6976, SVEN_6977, SVEN_6978, SVEN_6979, SVEN_6980
Mixed, incl. Terpene catabolic process, and Methylcrotonoyl-CoA carboxylase beta chain MCCB/AccD1-like: SVEN_4191, SVEN_4192, SVEN_4193, SVEN_4194, SVEN_4195, SVEN_4196, SVEN_4197, SVEN_4198, SVEN_4199, SVEN_4201
Mixed, incl. Terpene catabolic process, and Methylcrotonoyl-CoA carboxylase beta chain MCCB/AccD1-like: SVEN_4191, SVEN_4192, SVEN_4193, SVEN_4194, SVEN_4195
Mixed, incl. Acyl-CoA thioesterase, and Proton-coupled zinc antiporter SLC30A9: SVEN_0794, SVEN_2558, SVEN_2559, SVEN_2560, SVEN_2561, SVEN_2562
Mixed, incl. Phosphopantetheine binding ACP domain, and Cytochrome P450: SVEN_0294, SVEN_0295, SVEN_0422, SVEN_0484, SVEN_0485, SVEN_0486, SVEN_0490, SVEN_0503, SVEN_0506, SVEN_0510, SVEN_0511, SVEN_0512, SVEN_0516, SVEN_0517, SVEN_0634, SVEN_0816, SVEN_1222, SVEN_2398, SVEN_2902, SVEN_3451, SVEN_3453, SVEN_3492, SVEN_4086, SVEN_5366, SVEN_5893, SVEN_6153, SVEN_6197, SVEN_6200, SVEN_6201, SVEN_6202, SVEN_6205, SVEN_6206, SVEN_6209, SVEN_6210, SVEN_6211, SVEN_6213, SVEN_6214, SVEN_6215, SVEN_6216, SVEN_6219, SVEN_6252, SVEN_6264, SVEN_6267, SVEN_6269, SVEN_6273, SVEN_6678, SVEN_6679, SVEN_6680, SVEN_6813, SVEN_7035, SVEN_7037, SVEN_7057, SVEN_7059, SVEN_7060, SVEN_7396, SVEN_7440
Mixed, incl. Phosphopantetheine binding ACP domain, and Cytochrome P450: SVEN_0422, SVEN_0484, SVEN_0485, SVEN_0486, SVEN_0490, SVEN_0503, SVEN_0506, SVEN_0510, SVEN_0511, SVEN_0512, SVEN_0516, SVEN_0517, SVEN_0634, SVEN_0816, SVEN_1222, SVEN_2902, SVEN_3453, SVEN_3492, SVEN_4086, SVEN_5366, SVEN_5893, SVEN_6153, SVEN_6197, SVEN_6200, SVEN_6201, SVEN_6202, SVEN_6205, SVEN_6206, SVEN_6209, SVEN_6210, SVEN_6211, SVEN_6213, SVEN_6214, SVEN_6215, SVEN_6216, SVEN_6219, SVEN_6252, SVEN_6264, SVEN_6267, SVEN_6269, SVEN_6273, SVEN_6678, SVEN_6679, SVEN_6680, SVEN_7035, SVEN_7037, SVEN_7057, SVEN_7059, SVEN_7060, SVEN_7396, SVEN_7440
Mixed, incl. Phosphopantetheine binding ACP domain, and Cytochrome P450: SVEN_0422, SVEN_0484, SVEN_0485, SVEN_0486, SVEN_0490, SVEN_0503, SVEN_0506, SVEN_0510, SVEN_0511, SVEN_0512, SVEN_0516, SVEN_0517, SVEN_0634, SVEN_0816, SVEN_1222, SVEN_2902, SVEN_3453, SVEN_3492, SVEN_4086, SVEN_5366, SVEN_5893, SVEN_6153, SVEN_6197, SVEN_6200, SVEN_6202, SVEN_6211, SVEN_6213, SVEN_6214, SVEN_6215, SVEN_6216, SVEN_6219, SVEN_6252, SVEN_6264, SVEN_6267, SVEN_6269, SVEN_6273, SVEN_6678, SVEN_6679, SVEN_6680, SVEN_7035, SVEN_7037, SVEN_7057, SVEN_7059, SVEN_7060, SVEN_7396, SVEN_7440
Phosphopantetheine binding ACP domain, and Cytochrome P450: SVEN_0422, SVEN_0484, SVEN_0485, SVEN_0486, SVEN_0490, SVEN_0503, SVEN_0506, SVEN_0510, SVEN_0511, SVEN_0512, SVEN_0516, SVEN_0517, SVEN_0634, SVEN_0816, SVEN_1222, SVEN_2902, SVEN_3453, SVEN_3492, SVEN_4086, SVEN_5366, SVEN_5893, SVEN_6153, SVEN_6197, SVEN_6200, SVEN_6202, SVEN_6216, SVEN_6219, SVEN_6252, SVEN_6264, SVEN_6267, SVEN_6269, SVEN_6273, SVEN_6680, SVEN_7035, SVEN_7037, SVEN_7057, SVEN_7059, SVEN_7060, SVEN_7396, SVEN_7440
Mixed, incl. Polyketide synthase, phosphopantetheine-binding domain, and Biosynthesis of siderophore group nonribosomal peptides: SVEN_0484, SVEN_0485, SVEN_0486, SVEN_0490, SVEN_0503, SVEN_0506, SVEN_0510, SVEN_0511, SVEN_0512, SVEN_0516, SVEN_0517, SVEN_0816, SVEN_1222, SVEN_2902, SVEN_3492, SVEN_4086, SVEN_5893, SVEN_6153, SVEN_6202, SVEN_6216, SVEN_6219, SVEN_6252, SVEN_6264, SVEN_6267, SVEN_6269, SVEN_6273, SVEN_6680, SVEN_7035, SVEN_7057, SVEN_7059, SVEN_7060, SVEN_7440
Polyketide synthase, phosphopantetheine-binding domain, and Biosynthesis of siderophore group nonribosomal peptides: SVEN_0485, SVEN_0486, SVEN_0490, SVEN_0503, SVEN_0506, SVEN_0510, SVEN_0511, SVEN_0512, SVEN_0517, SVEN_3492, SVEN_4086, SVEN_6202, SVEN_6216, SVEN_6219, SVEN_6252, SVEN_6264, SVEN_6267, SVEN_7035, SVEN_7057, SVEN_7059, SVEN_7060, SVEN_7440
Polyketide synthase, phosphopantetheine-binding domain, and Biosynthesis of siderophore group nonribosomal peptides: SVEN_0485, SVEN_0486, SVEN_0490, SVEN_0503, SVEN_0506, SVEN_0510, SVEN_0511, SVEN_0512, SVEN_0517, SVEN_3492, SVEN_4086, SVEN_6202, SVEN_6216, SVEN_6267, SVEN_7035, SVEN_7440
Polyketide synthase, phosphopantetheine-binding domain, and Thioesterase type II, NRPS/PKS/S-FAS: SVEN_0485, SVEN_0486, SVEN_0503, SVEN_0511, SVEN_0512, SVEN_3492, SVEN_4086, SVEN_6202, SVEN_6216, SVEN_7035
Polyketide synthase, phosphopantetheine-binding domain: SVEN_0486, SVEN_3492, SVEN_6202, SVEN_6216, SVEN_7035
